Glycolysis in Pararhizobium polonicum

Class: Carbohydrate degradation. Proteins placed by automatic annotation (unreviewed entries).

Sub-pathway: D-glyceraldehyde 3-phosphate and glycerone phosphate from D-glucose
Step 2 of 4: glucose-6-phosphate isomerase (EC 5.3.1.9). Genes: pgiA (ADU59_09770, A0A1C7P310), pgi (ADU59_03200, A0A1C7P654)
  alpha-D-glucose 6-phosphate = beta-D-fructose 6-phosphate [RHEA:11816]
Step 3 of 4: diphosphate--fructose-6-phosphate 1-phosphotransferase (EC 2.7.1.90). Genes: pfp (ADU59_23330, A0A1C7NVJ6)
  beta-D-fructose 6-phosphate + diphosphate = beta-D-fructose 1,6-bisphosphate + phosphate + H(+) [RHEA:13613]
Step 4 of 4: fructose-bisphosphate aldolase (EC 4.1.2.13). Genes: ADU59_20915 (A0A1C7NXG6), ADU59_12355 (A0A1C7P254)
  beta-D-fructose 1,6-bisphosphate = D-glyceraldehyde 3-phosphate + dihydroxyacetone phosphate [RHEA:14729]

Sub-pathway: D-glyceraldehyde 3-phosphate from glycerone phosphate
Step 1 of 1: triose-phosphate isomerase (EC 5.3.1.1). Genes: ADU59_16135 (A0A1C7P4R9), tpiA (ADU59_08855, A0A1C7P567)
  D-glyceraldehyde 3-phosphate = dihydroxyacetone phosphate [RHEA:18585]

Sub-pathway: pyruvate from D-glyceraldehyde 3-phosphate
Step 2 of 5: phosphoglycerate kinase (EC 2.7.2.3). Genes: pgk (ADU59_12360, A0A1C7P248)
  (2R)-3-phosphoglycerate + ATP = (2R)-3-phospho-glyceroyl phosphate + ADP [RHEA:14801]
Step 3 of 5: phosphoglycerate mutase (2,3-diphosphoglycerate-dependent) (EC 5.4.2.11); phosphoglycerate mutase (2,3-diphosphoglycerate-independent) (EC 5.4.2.12). Genes: gpmA (ADU59_05215, A0A1C7P6W8)
  (2R)-2-phosphoglycerate = (2R)-3-phosphoglycerate [RHEA:15901]
Step 4 of 5: phosphopyruvate hydratase (EC 4.2.1.11). Genes: eno (ADU59_17505, A0A1C7NYF7)
  (2R)-2-phosphoglycerate = phosphoenolpyruvate + H2O [RHEA:10164]
Step 5 of 5: pyruvate kinase (EC 2.7.1.40). Genes: ADU59_12225 (A0A1C7P258)
  pyruvate + ATP = phosphoenolpyruvate + ADP + H(+) [RHEA:18157]
